Clusters of the STRING functional association network
Organism: Cavia porcellus

WWC, C2 domain, and FRMD4A/B, FERM domain C-lobe: WWC1, WWC3, PTPN14, FRMD4A, CLCN4
Endosomal Sorting Complex Required For Transport (ESCRT), and BRO1 domain: Chmp3, USP8, CHMP7, STAM2, Pdcd6ip, CHMP5, Vps4a, MVB12A, VTA1, RHPN1, Usp26, CHMP6, VPS36, STAM, CHMP1A, VPS37A, STAMBPL1, RHPN2, UEVLD, IST1, C17orf75, ZFYVE1, ZFYVE19, VPS4B, Tm9sf1, USP21, Ropn1, HGS, LOC100735003, STAMBP, LOC100726034, PTPN23, RNF41, CHMP2B, MVB12B, VPS25, UBAP1, VPS37C, VPS37B, CHMP4B, CHMP2A, AKAP3, VPS28, USP2, VPS37D, TSG101, UBAP1L, SNF8, BROX, CHMP4C
Endosomal Sorting Complex Required For Transport (ESCRT), and BRO1 domain: Chmp3, USP8, CHMP7, STAM2, Pdcd6ip, CHMP5, Vps4a, MVB12A, VTA1, Usp26, CHMP6, VPS36, STAM, CHMP1A, VPS37A, STAMBPL1, RHPN2, UEVLD, IST1, C17orf75, ZFYVE1, ZFYVE19, VPS4B, Tm9sf1, USP21, HGS, LOC100735003, STAMBP, LOC100726034, PTPN23, RNF41, CHMP2B, MVB12B, VPS25, VPS37C, VPS37B, CHMP4B, CHMP2A, VPS28, USP2, VPS37D, TSG101, SNF8, BROX, CHMP4C
ESCRT complex, and Ubiquitin-independent protein catabolic process via the multivesicular body sorting pathway: Chmp3, CHMP7, Pdcd6ip, CHMP5, Vps4a, MVB12A, VTA1, CHMP6, VPS36, CHMP1A, VPS37A, UEVLD, IST1, C17orf75, ZFYVE1, VPS4B, Tm9sf1, LOC100735003, LOC100726034, PTPN23, CHMP2B, MVB12B, VPS25, VPS37C, VPS37B, CHMP4B, CHMP2A, VPS28, VPS37D, TSG101, SNF8, CHMP4C
Viral budding via host ESCRT complex, and MIT domain binding: Chmp3, CHMP7, Pdcd6ip, CHMP5, Vps4a, VTA1, CHMP6, CHMP1A, IST1, VPS4B, Tm9sf1, LOC100735003, LOC100726034, PTPN23, CHMP2B, CHMP4B, CHMP2A, CHMP4C
Non-lytic viral release: Chmp3, CHMP7, CHMP5, Vps4a, VTA1, CHMP6, CHMP1A, IST1, VPS4B, LOC100735003, CHMP2B, CHMP2A, CHMP4C
Multivesicular body assembly, and Snf7 family: Vps4a, CHMP1A, VPS4B, CHMP2B, CHMP2A
ALIX V-shaped domain, and Maintenance of lens transparency: Pdcd6ip, Tm9sf1, LOC100726034, PTPN23, CHMP4B
ESCRT I complex, and ESCRT II complex: MVB12A, VPS36, VPS37A, UEVLD, C17orf75, MVB12B, VPS25, VPS37C, VPS37B, VPS28, VPS37D, TSG101, SNF8
ESCRT assembly domain, and Virus maturation: MVB12A, VPS37A, VPS37B, VPS28, TSG101
Mixed, incl. USP8 dimerisation domain, and ESCRT-0 complex: USP8, STAM2, Usp26, STAM, STAMBPL1, ZFYVE19, USP21, HGS, STAMBP, RNF41, USP2, BROX
Mixed, incl. ESCRT-0 complex, and STAMBP/STALP-like, MPN domain: STAM2, STAM, STAMBPL1, USP21, HGS, STAMBP, USP2
Mixed, incl. Cleavage inducing molecular chaperone, and Morphogen activity: NBL1, ZNF48, SPATS1, TCTE1, IQCD, H0VDW0_CAVPO, H0VG75_CAVPO, TMC5, ZNF683, ENSCPOP00000030939, Dnajc14
Mixed, incl. Cleavage inducing molecular chaperone, and Regulation of extrathymic T cell differentiation: ZNF48, SPATS1, H0VDW0_CAVPO, TMC5, ZNF683, Dnajc14
Mixed, incl. Tensin, phosphotyrosine-binding domain, and RNA-binding protein MEX3: JSRP1, ARHGAP18, CNTROB, TNS4, DLC1, ARHGAP22, MEX3A, ITGBL1, TNS2, TNS1, ARHGAP28
Mixed, incl. GTF2I-like repeat, and RPEL repeat: TOPORS, PHACTR2, LOC100723992, LOC100725780, LOC101788652, GTF2IRD1, SYTL5, TBL2, PHACTR4, GTF2I
RPEL repeat, and Synaptotagmin-like 1-5, C2B domain: TOPORS, PHACTR2, SYTL5, TBL2, PHACTR4
GTF2I-like repeat, and EPM2A-interacting protein 1/ZBED8-like: LOC100723992, LOC100725780, LOC101788652, GTF2IRD1, GTF2I
Mixed, incl. Tensin, phosphotyrosine-binding domain, and Negative regulation of GTP binding: CNTROB, DLC1, ITGBL1, TNS2, TNS1, ARHGAP28
Mixed, incl. Aspartic peptidase, DDI1-type, and Domain in Tre-2, BUB2p, and Cdc16p. Probable Rab-GAPs.: DDI1, TBC1D25, WDR13, LAMP5, TBC1D30, NDNF, ZNF503, NRIP3, CBLN4, RSC1A1, PLEKHM2, DDI2, CCDC166, H0WAZ8_CAVPO, PRRT1B, RNF182, TBC1D2, CASC4, EBPL
Mixed, incl. Aspartic peptidase, DDI1-type, and Protein NDNF: DDI1, LAMP5, TBC1D30, NDNF, NRIP3, CBLN4, RSC1A1, PLEKHM2, DDI2, H0WAZ8_CAVPO, RNF182, TBC1D2
Retroviral aspartyl protease, and Negative regulation of nucleobase-containing compound transport: DDI1, RSC1A1, PLEKHM2, DDI2, TBC1D2
Mixed, incl. GOLM1/CASC4 family, and Emopamil-binding protein: TBC1D25, WDR13, ZNF503, CASC4, EBPL
Mixed, incl. Peptidase C2, calpain family, and Plant-pathogen interaction: CAPN6, MKRN1, MKRN2, GCA, SMIM33, CAPN1, CAPN5, CAPN13, H0V7Z8_CAVPO, PEF1, SRI, CREG1, Galnt9, CLIP3, CAPN10, Serpinb5, RNPEPL1, H0VUT2_CAVPO, CAPN2, H0W0U4_CAVPO, H0W2Y7_CAVPO, PAQR9, PDCD6, ZBTB7B, SPATA24, CAPNS1, WDR64, WFDC1, ZSCAN2, EPDR1, TSKU, Zscan30, GPR35, R3HDM2, CDCP1, ZBTB7C, CAPN11, LOC100722303, HEBP2, FAM13B
Mixed, incl. Peptidase C2, calpain family, and Plant-pathogen interaction: CAPN6, MKRN1, MKRN2, GCA, CAPN1, CAPN5, CAPN13, H0V7Z8_CAVPO, PEF1, SRI, Galnt9, CLIP3, CAPN10, Serpinb5, RNPEPL1, H0VUT2_CAVPO, CAPN2, H0W0U4_CAVPO, H0W2Y7_CAVPO, PAQR9, PDCD6, ZBTB7B, CAPNS1, WDR64, WFDC1, Zscan30, GPR35, R3HDM2, CDCP1, ZBTB7C, CAPN11, LOC100722303, HEBP2
Mixed, incl. Peptidase C2, calpain family, and Plant-pathogen interaction: CAPN6, MKRN1, MKRN2, GCA, CAPN1, CAPN5, CAPN13, H0V7Z8_CAVPO, PEF1, SRI, Galnt9, CAPN10, Serpinb5, RNPEPL1, H0VUT2_CAVPO, CAPN2, H0W0U4_CAVPO, H0W2Y7_CAVPO, PDCD6, CAPNS1, WDR64, WFDC1, Zscan30, GPR35, R3HDM2, CAPN11, LOC100722303, HEBP2
Mixed, incl. Peptidase C2, calpain family, and MKRN-like: CAPN6, MKRN1, MKRN2, GCA, CAPN1, CAPN5, CAPN13, H0V7Z8_CAVPO, PEF1, SRI, Serpinb5, CAPN2, H0W0U4_CAVPO, H0W2Y7_CAVPO, PDCD6, CAPNS1, WFDC1, CAPN11, HEBP2
Peptidase C2, calpain family, and Positive regulation of protein monoubiquitination: CAPN6, GCA, CAPN1, CAPN5, H0V7Z8_CAVPO, PEF1, CAPN2, H0W0U4_CAVPO, H0W2Y7_CAVPO, PDCD6, CAPNS1, CAPN11, HEBP2
Calpain complex, and Calcium-dependent self proteolysis: CAPN1, H0V7Z8_CAVPO, H0W0U4_CAVPO, H0W2Y7_CAVPO, CAPNS1
Positive regulation of protein monoubiquitination, and SOUL haem-binding protein: GCA, PEF1, PDCD6, CAPN11, HEBP2
Mixed, incl. The ASCH domain adopts a beta-barrel fold similar to that of the PUA domain. It is thought to function as an RNA-binding domain during coactivation, RNA-processing and possibly during prokaryotic translation regulation PUBMED:16322048., and SUZ domain: Galnt9, H0VUT2_CAVPO, Zscan30, R3HDM2, LOC100722303
Mixed, incl. Negative regulation of NK T cell activation, and Ganglioside binding: CLIP3, PAQR9, ZBTB7B, CDCP1, ZBTB7C
Mixed, incl. Pyridoxamine 5-phosphate oxidase, and Positive regulation of hair cycle: SMIM33, CREG1, SPATA24, ZSCAN2, EPDR1, TSKU, FAM13B
COPII-mediated vesicle transport: Golga2, SEC23B, Sec24c, LMAN1L, LMAN2, SEC24D, SEC23IP, H0V597_CAVPO, SCFD1, SEC31B, SEC31A, LMAN1, USO1, SEC16A, SEC24A, CNIH3, SAR1B, GOSR1, SAR1A, PREB, SEC22C, ENSCPOP00000023659, SEC24B, BET1L, BET1, STX5, ANKRD40, GORASP1, SEC22B, Fkbp15, GOLGB1, Gosr2, SEC23A, LMAN2L, MCFD2, YKT6, Cnih1
Endoplasmic reticulum exit site, and Legume-like lectin: SEC23B, Sec24c, LMAN1L, LMAN2, SEC24D, SEC23IP, H0V597_CAVPO, SEC31B, SEC31A, LMAN1, SEC16A, SEC24A, SAR1B, SAR1A, PREB, SEC24B, ANKRD40, SEC23A, LMAN2L, MCFD2
COPII vesicle coat: SEC23B, Sec24c, SEC24D, H0V597_CAVPO, SEC31B, SEC31A, SEC16A, SEC24A, SAR1B, SEC24B, SEC23A
Sec23/Sec24 zinc finger, and Protein transport protein SEC31-like: Sec24c, SEC24D, SEC31B, SEC16A, SEC24B, SEC23A
COPII vesicle coat: SEC23B, H0V597_CAVPO, SEC31A, SEC24A, SAR1B
Legume-like lectin: LMAN1L, LMAN2, LMAN1, LMAN2L, MCFD2
Vesicle fusion with Golgi apparatus, and Snare region anchored in the vesicle membrane C-terminus: SCFD1, USO1, GOSR1, SEC22C, BET1L, BET1, STX5, SEC22B, Gosr2, YKT6
